A KEGG organism pathway
Organism: Robiginitalea rubriflava IMCC43444
Projected from a reference pathway through KEGG orthologs, so not all of it need apply to this organism.
Only part of this genome's gene assignments is listed here.

[Reactions]
* Glycine => Ammonia. Glycine + Tetrahydrofolate + NAD+ <=> 5,10-Methylenetetrahydrofolate + Ammonia + CO2 + NADH + H+ (R01221, EC 1.4.1.27). Catalysed by dihydrolipoyl dehydrogenase: lpdA (ACT6NU_11590), lpdA (ACT6NU_12745); glycine cleavage system T protein (aminomethyltransferase): gcvT (ACT6NU_11795).
* Acetate => Acetyl-CoA. ATP + Acetate + CoA <=> AMP + Diphosphate + Acetyl-CoA (R00235, EC 6.2.1.1). Catalysed by acetyl-CoA synthetase: acs (ACT6NU_11930).
* N-Formylderivatives => Formate. 10-Formyltetrahydrofolate + H2O <=> Formate + Tetrahydrofolate (R00944, EC 3.5.1.10). Catalysed by formyltetrahydrofolate deformylase: purU (ACT6NU_10370).

The pathway described above: Glyoxylate and dicarboxylate metabolism - Robiginitalea rubriflava IMCC43444
KEGG pathway rrv00630
Class: Metabolism > Carbohydrate metabolism
